Gut microbiome atlas model msp_0404: Benzoate degradation
Organism: unclassified Clostridiales 5 (metagenomic species pangenome msp_0404)
6 reactions.
The model file names no subsystems; reactions are grouped by the subsystem or pathway that their identifiers have in BiGG, VMH, KEGG or MetaCyc, so a group may be only a fragment of its pathway.

1. 4-hydroxybenzoate,NADH:oxygen oxidoreductase (3-hydroxylating) (rxn00962), EC 1.14.13.2, 1.14.13.33
   NADPH + O2 + H+ + 4-Hydroxybenzoate → H2O + NADP + Protocatechuate  (cytosol)

2. Protocatechuate:oxygen 3,4-oxidoreductase (decyclizing) (rxn01192), EC 1.13.11.3
   O2 + Protocatechuate → 2 H+ + 3-Carboxy-cis,cis-muconate  (cytosol)

3. 2-Carboxy-2,5-dihydro-5-oxofuran-2-acetate lyase (decyclizing) (rxn02369), EC 5.5.1.2
   4-Carboxymuconolactone ⇌ H+ + 3-Carboxy-cis,cis-muconate  (cytosol)

4. 4-Carboxymuconolactone carboxy-lyase (rxn02483), EC 4.1.1.44
   H+ + 4-Carboxymuconolactone ⇌ CO2 + 3-oxoadipate-enol-lactone  (cytosol)

5. 4-Carboxymethylbut-3-en-4-olide enol-lactonohydrolase (rxn02144), EC 3.1.1.24
   H2O + 3-oxoadipate-enol-lactone → H+ + 3-Oxoadipate  (cytosol)

6. Succinyl-CoA:3-oxoadipate CoA-transferase (rxn02143), EC 2.8.3.6
   Succinyl-CoA + 3-Oxoadipate ⇌ Succinate + 3-Oxoadipyl-CoA  (cytosol)